AMP biosynthesis via salvage pathway in Crenobacter luteus

Class: Purine metabolism. Proteins placed by automatic annotation (unreviewed entries).

Sub-pathway: AMP from ADP
Step 1 of 1: adenylate kinase (EC 2.7.4.3). Genes: adk (AVW16_00535, A0A165F6H5)
  AMP + ATP = 2 ADP [RHEA:12973]

Sub-pathway: AMP from adenine
Step 1 of 1: adenine phosphoribosyltransferase (EC 2.4.2.7). Genes: apt (AVW16_11900, A0A165F5J9)
  AMP + diphosphate = 5-phospho-alpha-D-ribose 1-diphosphate + adenine [RHEA:16609]
